Organism: Saccharum spontaneum
Source: MapMan bin assignment (PLAZA 5.0)

Component (7):
Sspon.02G0011760-1A Sspon.02G0011760-2C Sspon.04G0031510-2D Sspon.04G0031510-1C Sspon.02G0011770-2B Sspon.04G0004820-1A Sspon.02G0058810-1D

Component (2):
Sspon.02G0052040-1C, Sspon.02G0052040-2D

MapMan bin: Lipid metabolism > glycerolipid biosynthesis > phosphatidylethanolamine > mitochondrial phosphatidylserine decarboxylation pathway > phosphatidylserine-transfer-dependent route > UPS2-Mdm35 phospholipid transfer complex
Identifier: 5.2.4.3.1.1
Parent bin: Lipid metabolism > glycerolipid biosynthesis > phosphatidylethanolamine > mitochondrial phosphatidylserine decarboxylation pathway > phosphatidylserine-transfer-dependent route
Child terms with annotated genes: Lipid metabolism > glycerolipid biosynthesis > phosphatidylethanolamine > mitochondrial phosphatidylserine decarboxylation pathway > phosphatidylserine-transfer-dependent route > UPS2-Mdm35 phospholipid transfer complex > component UPS2 (7); Lipid metabolism > glycerolipid biosynthesis > phosphatidylethanolamine > mitochondrial phosphatidylserine decarboxylation pathway > phosphatidylserine-transfer-dependent route > UPS2-Mdm35 phospholipid transfer complex > component Mdm35 (2)
